Pathway: Lysine degradation - Methylomonas sp. LW13
KEGG pathway metl00310
Organism: Methylomonas sp. LW13 (Prokaryotes > Bacteria > other Gammaproteobacteria > Methylomonas)
The steps and any description are KEGG's general ones. This genome's genes are matched to them by orthology.
Class: Metabolism > Amino acid metabolism

Reactions
- (S)-2-Hydroxyglutarate => 2-Oxoglutarate. (S)-2-Hydroxyglutarate + Quinone <=> 2-Oxoglutarate + Hydroquinone (R12217, EC 1.1.5.13). Catalysed by (S)-2-hydroxyglutarate dehydrogenase: U737_03520.
- [Dihydrolipoyllysine-residue succinyltransferase] S-glutaryldihydrolipoyllysine => Glutaryl-CoA. Glutaryl-CoA + Enzyme N6-(dihydrolipoyl)lysine <=> CoA + [Dihydrolipoyllysine-residue succinyltransferase] S-glutaryldihydrolipoyllysine (R02571, EC 2.3.1.61). Catalysed by 2-oxoglutarate dehydrogenase E2 component (dihydrolipoamide succinyltransferase): odhB (U737_09760).
- Enzyme N6-(dihydrolipoyl)lysine => Enzyme N6-(lipoyl)lysine. Enzyme N6-(dihydrolipoyl)lysine + NAD+ <=> Enzyme N6-(lipoyl)lysine + NADH + H+ (R07618, EC 1.8.1.4). Catalysed by dihydrolipoyl dehydrogenase: lpdA (U737_01210).
- D-Lysine <=> 6-Amino-2-oxohexanoate. D-Lysine + 2-Oxo acid <=> 6-Amino-2-oxohexanoate + D-Amino acid (R02851, EC 2.6.1.21). Catalysed by D-alanine transaminase: U737_18615.
